Unassigned in Methyloversatilis universalis EHg5
Subsystem of AGORA2 Methyloversatilis universalis EHg5, a genome-scale metabolic model of Methyloversatilis universalis EHg5, version 2.01. It holds 5 reactions and 4 genes.
Reactions are grouped by the subsystem they have in other AGORA2 strains.

1. Propanoate:CoA ligase (AMP-forming) irreversible
   ATP + proton + Propionate -> Propinol adenylate + Diphosphate  (cytoplasm)
   Genes: WP_018228919.1 or METUNV2_RS0107790

2. Propinol Adenylate:Coa Ligase (AMP-Forming) Ec:6.2.1.17 Ec:6.2.1.1
   Propinol adenylate + Coenzyme A <-> AMP + proton + Propanoyl-CoA  (cytoplasm)
   Genes: WP_018228919.1 or METUNV2_RS0107790

3. ATP:(R)-Glycerate 3-Phosphotransferase Ec:2.7.1.31
   ATP + D-glycerate -> 3-Phospho-D-glycerate + ADP + proton  (cytoplasm)
   Genes: METUNV2_RS0103920

4. Isocitrate:NADP+ Oxidoreductase (Decarboxylating) Ec:1.1.1.42
   Isocitrate + Nicotinamide adenine dinucleotide phosphate <-> oxalatosuccinate(3-) + proton + Nicotinamide adenine dinucleotide phosphate - reduced  (cytoplasm)
   Genes: METUNV2_RS0112340

5. Oxalosuccinate:NADP+ Oxidoreductase (Decarboxylating) Ec:1.1.1.42
   oxalatosuccinate(3-) + proton -> 2-Oxoglutarate + Carbon dioxide  (cytoplasm)
   Genes: METUNV2_RS0112340